A KEGG organism pathway
Organism: Conger conger (European conger) (Eukaryotes > Animals > Fishes > other Teleostei)
Genes are placed on KEGG's reference pathway by orthology. The organism may not use every step.

## Reaction sequence 1 (genes listed for only part of it)
1) UDP-glucose <=> UDP-glucuronate. UDP-glucose + H2O + 2 NAD+ <=> UDP-glucuronate + 2 NADH + 2 H+ (R00286, EC 1.1.1.22). Catalysed by UDPglucose 6-dehydrogenase: 133124065, ugdh (133130727), 133133115.
2) UDP-glucuronate <=> beta-D-Glucuronoside. UDP-glucuronate + ROH <=> UDP + beta-D-Glucuronoside (R01383, EC 2.4.1.17). Catalysed by glucuronosyltransferase: 133111191, 133111193, 133111194, 133111195, 133111291, 133111292, 133111333, 133111452, 133111535, 133122209, ugt1b1 (133124068), ugt5g1 (133124367), 133130398, 133131229, ugt5e1 (133139363), 133142297.
3) beta-D-Glucuronoside => D-Glucuronate. H2O + beta-D-Glucuronoside <=> D-Glucuronate + Alcohol (R01478, EC 3.2.1.31). Catalysed by beta-glucuronidase: gusb (133132403); klotho: kl (133133163).
4) D-Glucuronate <=> L-Gulonate. L-Gulonate + NADP+ <=> D-Glucuronate + NADPH + H+ (R01481, EC 1.1.1.2). Catalysed by alcohol dehydrogenase (NADP+): akr1a1b (133125860), akr1a1a (133140424).
5) L-Gulonate <=> 3-Dehydro-L-gulonate. L-Gulonate + NAD+ <=> 3-Dehydro-L-gulonate + NADH + H+ (R02640, EC 1.1.1.45). Catalysed by L-gulonate 3-dehydrogenase: cryl1 (133116686), 133124087.
6) 3-Dehydro-L-gulonate <=> L-Xylulose. Reaction R01905. No gene is listed for this step.
7) L-Xylulose <=> Xylitol. Xylitol + NADP+ <=> L-Xylulose + NADPH + H+ (R01904, EC 1.1.1.10). Catalysed by L-xylulose reductase: dcxr (133122169).
8) Xylitol <=> D-Xylulose. Xylitol + NAD+ <=> D-Xylulose + NADH + H+ (R01896, EC 1.1.1.14). Catalysed by L-iditol 2-dehydrogenase: sord (133130804).
9) D-Xylulose <=> D-Xylulose 5-phosphate. ATP + D-Xylulose <=> ADP + D-Xylulose 5-phosphate (R01639, EC 2.7.1.17). Catalysed by xylulokinase: xylb (133126541).

## Further reactions
D-Glucose 1-phosphate => UDP-glucose. UTP + D-Glucose 1-phosphate <=> Diphosphate + UDP-glucose (R00289, EC 2.7.7.9). Catalysed by UTP--glucose-1-phosphate uridylyltransferase: ugp2b (133118488), 133121592.
D-Glucuronate <=> D-Glucuronate 1-phosphate. ATP + D-Glucuronate <=> ADP + D-Glucuronate 1-phosphate (R01476, EC 2.7.1.43). Catalysed by glucuronokinase: gkup (133107834).
Xylitol <=> D-Xylose. Xylitol + NADP+ <=> D-Xylose + NADPH + H+ (R01431, EC 1.1.1.21). Catalysed by aldehyde reductase: 133118930, 133134963, 133134964, 133135618.
D-Xylose => D-Xylonolactone. D-Xylose + NADP+ <=> D-Xylonolactone + NADPH + H+ (R01430, EC 1.1.1.179). Catalysed by dihydrodiol dehydrogenase / D-xylose 1-dehydrogenase (NADP): dhdh.2 (133130187), 133130188.
D-Xylose <=> D-Xylulose (R01432, EC 5.3.1.5). Catalysed by xylose isomerase: 133141958.
D-Ribulose 5-phosphate <=> D-Xylulose 5-phosphate (R01529, EC 5.1.3.1). Catalysed by ribulose-phosphate 3-epimerase: rpe (133124125).
L-Arabitol <=> L-Arabinose. L-Arabitol + NAD+ <=> L-Arabinose + NADH + H+ (R01758, EC 1.1.1.21). Catalysed by aldehyde reductase: 133118930, 133134963, 133134964, 133135618.
L-Arabitol <=> L-Arabinose. L-Arabitol + NADP+ <=> L-Arabinose + NADPH + H+ (R01759, EC 1.1.1.21). Catalysed by aldehyde reductase: 133118930, 133134963, 133134964, 133135618.
D-Ribitol 5-phosphate <=> CDP-ribitol. CTP + D-Ribitol 5-phosphate <=> Diphosphate + CDP-ribitol (R02921, EC 2.7.7.40). Catalysed by D-ribitol-5-phosphate cytidylyltransferase: crppa (133140422).

## Compounds on the reference map, across all species
Pyruvate; 2-Oxoglutarate; UDP-glucose; D-Glucose 1-phosphate; Glycerone phosphate; Glycerol; UDP-glucuronate; D-Xylose; D-Glucuronate; D-Ribulose 5-phosphate; 2-Dehydro-3-deoxy-D-gluconate; D-Arabinose; D-Xylulose 5-phosphate; L-Arabinose; Glycolaldehyde; D-Ribulose; D-Xylulose; L-Xylulose; D-Galacturonate; Xylitol; 2,5-Dioxopentanoate; Pectate; Ribitol; D-Lyxose; D-Xylonate; L-Ribulose; D-Mannonate; L-Arabitol; D-Tagaturonate; 3-Dehydro-L-gulonate; Pectin; CDP-ribitol; L-Gulonate; D-Altronate; D-Fructuronate; D-Ribitol 5-phosphate; L-Ribulose 5-phosphate; L-Lyxose; D-Arabitol; D-Xylonolactone; Digalacturonate; L-Glyceraldehyde; D-Xylono-1,4-lactone; beta-D-Glucuronoside; L-Xylulose 5-phosphate; 2-Dehydro-3-deoxy-D-xylonate; 5-Dehydro-4-deoxy-D-glucuronate; (4S)-4,6-Dihydroxy-2,5-dioxohexanoate; (4R,5S)-4,5,6-Trihydroxy-2,3-dioxohexanoate; D-Glucuronate 1-phosphate; L-Xylonate; L-Lyxonate; 4-(4-Deoxy-alpha-D-gluc-4-enuronosyl)-D-galacturonate; L-Xylulose 1-phosphate; 3-Dehydro-L-gulonate 6-phosphate; L-Galactonate; 2-Dehydro-3-deoxy-L-galactonate; D-Ribulose 1-phosphate; 4-Deoxy-L-threo-hex-4-enopyranuronate

Name of this pathway: Pentose and glucuronate interconversions - Conger conger (European conger)
KEGG pathway ccog00040
Class: Metabolism > Carbohydrate metabolism

## Modules complete in this genome
Glucuronate pathway (uronate pathway) (M00014)

## Related pathways
Glycolysis / Gluconeogenesis; Citrate cycle (TCA cycle); Pentose phosphate pathway; Galactose metabolism; Ascorbate and aldarate metabolism; Amino sugar and nucleotide sugar metabolism; Glycerolipid metabolism; Inositol phosphate metabolism; Riboflavin metabolism
